Organism: Homo sapiens

Components:
1. CAV2 (Caveolin-2, UniProt P51636)
2. GOLT1A (Vesicle transport protein GOT1A, UniProt Q6ZVE7)
3. GPR141 (Probable G protein-coupled receptor 141, UniProt Q7Z602)
4. TMEM147 (BOS complex subunit TMEM147, UniProt Q9BVK8)
5. TTYH3 (Protein tweety homolog 3, UniProt Q9C0H2)

hu.MAP: huMAP3_13010.1
Evidence: machine learning method evidence used in automatic assertion (ECO:0008004)

Complex: Predicted complex CAV2-GOLT1A-GPR141-TMEM147 and others
Complex Portal accession: CPX-17415